RNA biosynthesis > DNA-dependent RNA polymerase (Pol) complexes > Pol IV catalytic components > subunit 2
Carica papaya, MapMan bin assignment (PLAZA 5.0)

Identifier: 15.1.4.2
Parent bin: RNA biosynthesis > DNA-dependent RNA polymerase (Pol) complexes > Pol IV catalytic components

Genes assigned to this bin (1):
- Cpa.g.sc127.33
